One subsystem of AGORA2 Bifidobacterium breve ACS 071 V Sch8b, a genome-scale metabolic model of Bifidobacterium breve ACS 071 V Sch8b, version 2.01: 7 reactions and 11 genes.

reaction | equation | compartment | EC | gene rule | PMID
5aizc decarboxylase | 5-amino-1-(5-phospho-D-ribosyl)imidazole-4-carboxylate + H+ → 5-amino-1-(5-phospho-D-ribosyl)imidazole + CO2 | cytosol | 4.1.1.21 | (HMPREF9228_RS06420 and HMPREF9228_RS06425) or HMPREF9228_RS06420 or HMPREF9228_RS06425 | -
5-Hydroxyisourate amidohydrolase | 5-Hydroxyisourate + H2O ⇌ 5-Hydroxy-2-oxo-4-ureido-2,5-dihydro-1H-imidazole-5-carboxylate + H+ | cytosol | - | HMPREF9228_RS04290 or WP_014483760.1 | -
adenosine hydrolase | Adenosine + H2O → Adenine + D-ribose | cytosol | 3.2.2.8 | HMPREF9228_RS07080 or HMPREF9228_RS01850 | -
5-Nucleotidase (IMP) | H2O + IMP → Inosine + phosphate | cytosol | 3.1.3.5, 3.1.3.99 | HMPREF9228_RS02505 | -
Purine-Nucleoside Phosphorylase (Inosine) | Inosine + phosphate ⇌ Hypoxanthine + alpha-D-Ribose 1-phosphate | cytosol | 2.4.2.1, 2.4.2.15 | WP_014483621.1 | -
Purine-Nucleoside Phosphorylase (Guanosine) | Guanosine + phosphate ⇌ Guanine + alpha-D-Ribose 1-phosphate | cytosol | 2.4.2.1, 2.4.2.15 | WP_014483621.1 | -
xanthine phosphoribosyltransferase | 5-Phospho-alpha-D-ribose 1-diphosphate + Xanthine → Diphosphate + Xanthosine 5-phosphate | cytosol | 2.4.2.22, 2.4.2.8 | HMPREF9228_RS07490 or (WP_014483815.1 or HMPREF9228_RS04725) | -

Subsystem: Purine catabolism